proanthocyanidins biosynthesis from flavanols

Organism: Zea mays NC358
Source: MaizeGDB_E2P2_NC358 E2P2 pathway table (computationally predicted pathway/genome database)

Reactions in order:
1. a (2R,3S,4S)-leucoanthocyanidin + 2-oxoglutarate + dioxygen + H+ => an anthocyanidin with a 3-hydroxy group + succinate + CO2 + 2 H2O (EC 1.14.11.19; RXN-17677)
   no enzyme is linked to this step in the database
2. an anthocyanidin with a 3-hydroxy group + 2 NAD(P)H + H+ => a (2R,3R)-flavan-3-ol + 2 NAD(P)+ (EC 1.3.1.77; RXN-10693)
   enzyme: anthocyanidin reductase [(2R,3R)-flavan-3-ol-forming], encoded by Zm00037ab330930
3. a (2R,3R)-flavan-3-ol + UDP-α-D-glucose => a (2R,3R)-flavan-3-ol-3'-O-glucoside + UDP + H+ (EC 2.4.1; RXN-17698)
   no enzyme is linked to this step in the database
4. a (2R,3S,4S)-leucoanthocyanidin + NADPH + H+ => a (2R,3S)-flavan-3-ol + NADP+ + H2O (EC 1.17.1.3; RXN-10692)
   no enzyme is linked to this step in the database
5. a (2R,3S)-flavan-3-ol + UDP-α-D-glucose => a (2R,3S)-flavan-3-ol-3'-O-glucoside + UDP + H+ (EC 2.4.1; RXN-17699)
   no enzyme is linked to this step in the database
6. a (2R,3R)-flavan-3-ol-3'-O-glucoside + a (2R,3S)-flavan-3-ol-3'-O-glucoside + dioxygen => a proanthocyanidin + 2 H2O + 2 β-D-glucopyranose (RXN-10691)
   no enzyme is linked to this step in the database
   follows step 3

Genes (1): Zm00037ab330930

Identifier: PWY-641
Pathway class: Proanthocyanidin Biosynthesis
Linked pathways: an anthocyanidin -> anthocyanin biosynthesis; (2R,3S,4S)-leucocyanidin -> leucopelargonidin and leucocyanidin biosynthesis; (2R,3S,4S)-leucopelargonidin -> leucopelargonidin and leucocyanidin biosynthesis
Evidence in the reference record: experimental
References: PMID 12376625, 12368498, 11549766, 11283341

Summary (from the reference record of this pathway):
Proanthocyanin biosynthesis occurs in Arabidopsis mainly in the seed coat. Proanthocyanidin is a condensed tannin, or polymeric flavonol.
